Pathway: Pentose and glucuronate interconversions - Legionella jordanis
KEGG pathway ljr00040
Organism: Legionella jordanis (Prokaryotes > Bacteria > other Gammaproteobacteria > Legionella)
The steps and any description are KEGG's general ones. This genome's genes are matched to them by orthology.
Class: Metabolism > Carbohydrate metabolism

Reactions
  UDP-glucose <=> UDP-glucuronate. UDP-glucose + H2O + 2 NAD+ <=> UDP-glucuronate + 2 NADH + 2 H+ (R00286, EC 1.1.1.22). Catalysed by UDPglucose 6-dehydrogenase: ugd_1 (NCTC11533_00958), ugd_2 (NCTC11533_02016).
  D-Glucose 1-phosphate => UDP-glucose. UTP + D-Glucose 1-phosphate <=> Diphosphate + UDP-glucose (R00289, EC 2.7.7.9). Catalysed by UTP--glucose-1-phosphate uridylyltransferase: galU_1 (NCTC11533_00959), galU_2 (NCTC11533_02028).
  D-Ribulose 5-phosphate <=> D-Xylulose 5-phosphate (R01529, EC 5.1.3.1). Catalysed by ribulose-phosphate 3-epimerase: rpe (NCTC11533_01972).
